Organism: Campylobacter pinnipediorum subsp. caledonicus. Proteins placed by automatic annotation (unreviewed entries).

Other members. Genes: pglB (CPIN18021_0865, A0A1S6U7E6)

Pathway: protein glycosylation (protein modification) in Campylobacter pinnipediorum subsp. caledonicus.
